Organism: Ricinus communis
Source: CastorbeanCyc enzyme list, placed on PMN pathways by enzyme name (computationally predicted pathway/genome database)

Reactions in order:
1. ATP + L-aspartate + ammonium => diphosphate + AMP + L-asparagine + H+ (EC 6.3.1.1)
   enzyme: asparagine synthetase, encoded by 28281.T000009, 29594.T000001, 30174.T000493

Genes (3): 28281.T000009, 29594.T000001, 30174.T000493

This is the pathway L-asparagine biosynthesis II

Identifier: ASPARAGINESYN-PWY
Synonyms: L-asparagine - L-aspartate pathway
Pathway class: L-asparagine Biosynthesis
Part of: superpathway of L-asparagine biosynthesis
Evidence in the reference record: experimental
